A KEGG organism pathway
Organism: Leptospira interrogans serovar Copenhageni (Prokaryotes > Bacteria > Spirochaetota > Leptospira)
Projected from a reference pathway through KEGG orthologs, so not all of it need apply to this organism.

Reaction sequence 1 (genes listed for only part of it):
(1) D-Erythrose 4-phosphate <=> 4-Phospho-D-erythronate. Reaction R01825. No gene is listed for this step.
(2) 4-Phospho-D-erythronate <=> 2-Oxo-3-hydroxy-4-phosphobutanoate. Reaction R04210. No gene is listed for this step.
(3) 2-Oxo-3-hydroxy-4-phosphobutanoate <=> O-Phospho-4-hydroxy-L-threonine. O-Phospho-4-hydroxy-L-threonine + 2-Oxoglutarate <=> 2-Oxo-3-hydroxy-4-phosphobutanoate + L-Glutamate (R05085, EC 2.6.1.52). Catalysed by phosphoserine aminotransferase: serC (LIC_10315).
(4) O-Phospho-4-hydroxy-L-threonine => 2-Amino-3-oxo-4-phosphonooxybutyrate. O-Phospho-4-hydroxy-L-threonine + NAD+ <=> 2-Amino-3-oxo-4-phosphonooxybutyrate + NADH + H+ (R05681, EC 1.1.1.262). Catalysed by 4-hydroxythreonine-4-phosphate dehydrogenase: pdxA (LIC_12820).
(5) 2-Amino-3-oxo-4-phosphonooxybutyrate => 3-Amino-2-oxopropyl phosphate. 2-Amino-3-oxo-4-phosphonooxybutyrate <=> 3-Amino-2-oxopropyl phosphate + CO2 (R07406, EC 1.1.1.262). Catalysed by 4-hydroxythreonine-4-phosphate dehydrogenase: pdxA.
(6) 3-Amino-2-oxopropyl phosphate => Pyridoxine phosphate. 3-Amino-2-oxopropyl phosphate + 1-Deoxy-D-xylulose 5-phosphate <=> Pyridoxine phosphate + Orthophosphate + 2 H2O (R05838, EC 2.6.99.2). Catalysed by pyridoxine 5-phosphate synthase: pdxJ (LIC_12248).
(7) Pyridoxine phosphate => Pyridoxal phosphate. Pyridoxine phosphate + Oxygen <=> Hydrogen peroxide + Pyridoxal phosphate (R00278, EC 1.4.3.5). Catalysed by pyridoxamine 5'-phosphate oxidase: pdxH (LIC_12520).

Further reactions:
  O-Phospho-4-hydroxy-L-threonine => 4-Hydroxy-L-threonine. O-Phospho-4-hydroxy-L-threonine + H2O <=> 4-Hydroxy-L-threonine + Orthophosphate (R05086, EC 4.2.3.1). Catalysed by threonine synthase: thrC (LIC_10484).
  Pyridoxine <=> Pyridoxal. Pyridoxine + Oxygen <=> Pyridoxal + Hydrogen peroxide (R01711, EC 1.4.3.5). Catalysed by pyridoxamine 5'-phosphate oxidase: pdxH.
  Pyridoxamine phosphate => Pyridoxal phosphate. Pyridoxamine phosphate + H2O + Oxygen <=> Pyridoxal phosphate + Ammonia + Hydrogen peroxide (R00277, EC 1.4.3.5). Catalysed by pyridoxamine 5'-phosphate oxidase: pdxH.
  Pyridoxamine <=> Pyridoxal. Pyridoxamine + H2O + Oxygen <=> Pyridoxal + Ammonia + Hydrogen peroxide (R01710, EC 1.4.3.5). Catalysed by pyridoxamine 5'-phosphate oxidase: pdxH.

Compounds on the reference map, across all species:
Pyridoxal phosphate; L-Glutamine; D-Ribose 5-phosphate; D-Glyceraldehyde 3-phosphate; Succinate semialdehyde; Pyridoxal; Glycolaldehyde; D-Erythrose 4-phosphate; Pyridoxine; Pyridoxamine; Pyridoxine phosphate; Pyridoxamine phosphate; 4-Pyridoxate; 4-Pyridoxolactone; 2-(Acetamidomethylene)succinate; 3-Hydroxy-2-methylpyridine-5-carboxylate; 4-Phospho-D-erythronate; 2-(Hydroxymethyl)-4-oxobutanoate; 3-Hydroxy-2-methylpyridine-4,5-dicarboxylate; 2-(Hydroxymethyl)-3-(acetamidomethylene)succinate; 3-Hydroxy-4-hydroxymethyl-2-methylpyridine-5-carboxylate; 2-Methyl-3-hydroxy-5-formylpyridine-4-carboxylate; Isopyridoxal; 5-Pyridoxolactone; 2-Oxo-3-hydroxy-4-phosphobutanoate; O-Phospho-4-hydroxy-L-threonine; 4-Hydroxy-L-threonine; 2-Amino-3-oxo-4-phosphonooxybutyrate; 3-Amino-2-oxopropyl phosphate

The pathway described above: Vitamin B6 metabolism - Leptospira interrogans serovar Copenhageni
KEGG pathway lic00750
Class: Metabolism > Metabolism of cofactors and vitamins

Related pathways:
  Glycolysis / Gluconeogenesis; Pentose phosphate pathway; Glyoxylate and dicarboxylate metabolism; Butanoate metabolism; Thiamine metabolism
